# Arginine and proline metabolism - Campylobacter hyointestinalis
KEGG pathway chyo00330
Organism: Campylobacter hyointestinalis (Prokaryotes > Bacteria > Campylobacterota > Campylobacter)
Projected from a reference pathway through KEGG orthologs, so not all of it need apply to this organism.
Class: Metabolism > Amino acid metabolism

[Proline biosynthesis, glutamate => proline (module M00015, complete in this genome)]
(1) L-Glutamate => L-Glutamyl 5-phosphate. ATP + L-Glutamate <=> ADP + L-Glutamyl 5-phosphate (R00239, EC 2.7.2.11). Catalysed by glutamate 5-kinase: proB (CHH_1573).
(2) L-Glutamyl 5-phosphate => L-Glutamate 5-semialdehyde. L-Glutamate 5-semialdehyde + Orthophosphate + NADP+ <=> L-Glutamyl 5-phosphate + NADPH + H+ (R03313, EC 1.2.1.41). Catalysed by glutamate-5-semialdehyde dehydrogenase: proA (CHH_0838).
(3) L-Glutamate 5-semialdehyde <=> (S)-1-Pyrroline-5-carboxylate. L-Glutamate 5-semialdehyde <=> (S)-1-Pyrroline-5-carboxylate + H2O (R03314). Non-enzymatic.
(4) (S)-1-Pyrroline-5-carboxylate <=> L-Proline. L-Proline + NADP+ <=> (S)-1-Pyrroline-5-carboxylate + NADPH + H+ (R01251, EC 1.5.1.2). Catalysed by pyrroline-5-carboxylate reductase: proC (CHH_1615).

[Further reactions]
L-Arginine => Agmatine. L-Arginine <=> Agmatine + CO2 (R00566, EC 4.1.1.19). Catalysed by arginine decarboxylase: speA (CHH_0957).
(S)-1-Pyrroline-5-carboxylate <=> L-Proline. L-Proline + NAD+ <=> (S)-1-Pyrroline-5-carboxylate + NADH + H+ (R01248, EC 1.5.1.2). Catalysed by pyrroline-5-carboxylate reductase: proC.
Agmatine => N-Carbamoylputrescine. Agmatine + H2O <=> N-Carbamoylputrescine + Ammonia (R01416, EC 3.5.3.12). Catalysed by agmatine deiminase: aguA (CHH_1168).
N-Carbamoylputrescine => Putrescine. N-Carbamoylputrescine + H2O <=> Putrescine + CO2 + Ammonia (R01152, EC 3.5.1.53). Catalysed by N-carbamoylputrescine amidase: aguB (CHH_1166).
Agmatine => N1-[(S)-3-amino-3-carboxypropyl]agmatine. N1-[(S)-3-amino-3-carboxypropyl]agmatine + NADP+ + H2O <=> Agmatine + L-Aspartate 4-semialdehyde + NADPH + H+ (R13291, EC 1.5.1.55). Catalysed by carboxyaminopropylagmatine dehydrogenase: CHH_0278.
N1-[(S)-3-amino-3-carboxypropyl]agmatine => N1-(3-Aminopropyl)agmatine. N1-[(S)-3-amino-3-carboxypropyl]agmatine <=> N1-(3-Aminopropyl)agmatine + CO2 (R13284, EC 4.1.1.127). Catalysed by carboxyaminopropylagmatine decarboxylase: nspC (CHH_1471).
L-1-Pyrroline-3-hydroxy-5-carboxylate => Hydroxyproline. Hydroxyproline + NAD+ <=> L-1-Pyrroline-3-hydroxy-5-carboxylate + NADH + H+ (R03291, EC 1.5.1.2). Catalysed by pyrroline-5-carboxylate reductase: proC.
L-1-Pyrroline-3-hydroxy-5-carboxylate => Hydroxyproline. Hydroxyproline + NADP+ <=> L-1-Pyrroline-3-hydroxy-5-carboxylate + NADPH + H+ (R03293, EC 1.5.1.2). Catalysed by pyrroline-5-carboxylate reductase: proC.
L-erythro-4-Hydroxyglutamate => (4R)-4-Hydroxy-2-oxoglutarate. L-erythro-4-Hydroxyglutamate + 2-Oxoglutarate <=> (4R)-4-Hydroxy-2-oxoglutarate + L-Glutamate (R05052, EC 2.6.1.1). Catalysed by aspartate aminotransferase: aspB (CHH_0959).
L-erythro-4-Hydroxyglutamate => (4R)-4-Hydroxy-2-oxoglutarate. D-Aspartate + (4R)-4-Hydroxy-2-oxoglutarate <=> Oxaloacetate + L-erythro-4-Hydroxyglutamate (R05053, EC 2.6.1.21). Catalysed by D-alanine transaminase: CHH_0491.

[Modules complete in this genome]
Proline biosynthesis, glutamate => proline (M00015)
